7-cyano-7-deazaguanine biosynthesis in Paraburkholderia eburnea

Class: Purine metabolism. Proteins placed by automatic annotation (unreviewed entries).

Member: 6-carboxytetrahydropterin synthase (EC 4.1.2.50). Genes: B0G62_101859 (A0A2S4MNY7)
  7,8-dihydroneopterin 3'-triphosphate + H2O = 6-carboxy-5,6,7,8-tetrahydropterin + triphosphate + acetaldehyde + 2 H(+) [RHEA:27966]
Member: 7-carboxy-7-deazaguanine synthase (EC 4.3.99.3). Genes: queE (B0G62_101860, A0A2S4MP40)
  6-carboxy-5,6,7,8-tetrahydropterin + H(+) = 7-carboxy-7-carbaguanine + NH4(+) [RHEA:27974]
Member: 7-cyano-7-deazaguanine synthase (EC 6.3.4.20). Genes: queC (B0G62_101861, A0A2S4MNY1)
  7-carboxy-7-carbaguanine + NH4(+) + 2 ATP = 7-cyano-7-carbaguanine + 2 AMP + 2 diphosphate + 2 H(+) [RHEA:27982]
